# 904738 targets

Organism: Arabidopsis lyrata
Source: PlantRegMap
Method: promoter scan with the factor's binding motif, no further support

Genes with the motif in their promoter (560):
311676, 311711, 313077, 314403, 315717, 317232, 317692, 317898, 318060, 319184, 319606, 319921, 320059, 320424, 320698, 321223, 321537, 322596, 322924, 323041, 323063, 323341, 323529, 324953, 325778,
326692, 326811, 328146, 329010, 330505, 330612, 330953, 331078, 331242, 331355, 331395, 333130, 333169, 333222, 333701, 334013, 334016, 334364, 335387, 335936, 336484, 337336, 337864, 337885, 337888,
338284, 338394, 338947, 339433, 339588, 340534, 340564, 340841, 342182, 342282, 342808, 343018, 343582, 343665, 344496, 345516, 345760, 346083, 346472, 346595, 347067, 347325, 347815, 348799, 350576,
351553, 351825, 353787, 353788, 354185, 354569, 354574, 355629, 355897, 356632, 356657, 356853, 357728, 359003, 359012, 359033, 359094, 470268, 470386, 470604, 471032, 471079, 471086, 471163, 471164,
471237, 471467, 471699, 471935, 472005, 472010, 472225, 472311, 472312, 473173, 473376, 473408, 474038, 474043, 474085, 474163, 474841, 474855, 474954, 475065, 475103, 475127, 475417, 475495, 475586,
475935, 476051, 476148, 476238, 476598, 477431, 478119, 478232, 479138, 479477, 479541, 480001, 480348, 480402, 480557, 480743, 480954, 481221, 481262, 481293, 481321, 482255, 482349, 482719, 482767,
482857, 483027, 483165, 483255, 483933, 484285, 484310, 484379, 484574, 484606, 484625, 484746, 484863, 484935, 484967, 485080, 485129, 485131, 485140, 485277, 485304, 485308, 485791, 485794, 486058,
486060, 486071, 486110, 486233, 486430, 486531, 486718, 486765, 486815, 487186, 487211, 487465, 487667, 487673, 487745, 487791, 487818, 487896, 487936, 488028, 488115, 488135, 488267, 488344, 488347,
489097, 489269, 489351, 489455, 489456, 489532, 489997, 490637, 490852, 491300, 491623, 491939, 492734, 492785, 492908, 493153, 493178, 493566, 493628, 493692, 494086, 494253, 494279, 494314, 494337,
494346, 494455, 494555, 494659, 494662, 494961, 495218, 495358, 495600, 495732, 495829, 495830, 495905, 496032, 496094, 496203, 496270, 496842, 497008, 497170, 497391, 497404, 887514, 887642, 887847,
888825, 889426, 890769, 890875, 890991, 891081, 891115, 891177, 891366, 891488, 891547, 891601, 891726, 891850, 893017, 893297, 894414, 894461, 894730, 894802, 895373, 895565, 895581, 895812, 896356,
896399, 896937, 896947, 897116, 897183, 897251, 897270, 897566, 898329, 898505, 898662, 898752, 898920, 899746, 899850, 900016, 900120, 900123, 900254, 900450, 900451, 900456, 900583, 901205, 901220,
901326, 902410, 904015, 905056, 905388, 905580, 905663, 905822, 905846, 906179, 906315, 907056, 907330, 907445, 907627, 908045, 909563, 909682, 910584, 911060, 912062, 912222, 912851, 912865, 913230,
913232, 913385, 913423, 913498, 913552, 913766, 913929, 914329, 914558, 915316, 915600, 915742, 915786, 916001, 916237, 917142, 917571, 918482, 918732, 919443, 919476, 919477, 919690, 919695, 919838,
919851, 920124, 920128, 920137, 920166, 920884, 921192, 921649, 921650, 921680, 922010, 922061, 922296, 922306, 922353, 922508, 922550, 922624, 922626, 922711, 923008, 923105, 923168, 923384, 923426,
924411, 924414, 924638, 924783, 924871, 925083, 925338, 925746, 925915, 925925, 925926, 925942, 926128, 926438, 926439, 926585, 926787, 927239, 927655, 927998, 928422, 928631, 928850, 929417, 929476,
929907, 929977, 930281, 930378, 930412, 930435, 930450, 930567, 930649, 930722, 930779, 930806, 930808, 931249, 931258, 931409, 931421, 931706, 931834, 931964, 932028, 932108, 932118, 932132, 932364,
932406, 932431, 932623, 932624, 933102, 933306, 933396, 933830, 933887, 933952, 933988, 933989, 934018, 934391, 934420, 934439, 934787, 934795, 935024, 935315, 935481, 935972, 936633, 936661, 936963,
936968, 937038, 937043, 937085, 937227, 937812, 937828, 937922, 937952, 938620, 938681, 938992, 939229, 939360, 939408, 939867, 939997, 940223, 940326, 940335, 940349, 940438, 940457, 940531, 940588,
940706, 940863, 941288, 941373, 941495, 941700, 941803, 942048, 942110, 942129, 942373, 942631, 942741, 942873, 942918, 943016, 943051, 943333, 943335, 943377, 943386, 943395, 943398, 943476, 943703,
943961, 944116, 944345, 944364, 944631, 944635, 944897, 945132, 945486, 945678, 945917, 946222, 946223, 946489, 946753, 946938, 946972, 947013, 947060, 947471, 947750, 947786, 947860, 947866, 947867,
947874, 947990, 948060, 948101, 948102, 948513, 948892, 948899, 949064, 949105, 949173, 949259, 949548, 949615, 949697, 949919, 950326, 950400, 950416, 950441, 950537, 950538, 951178, 951560, 951776,
951802, 951805, 952007, 952122, 952360, 952412, 952505, 952586, 952616, 952623
